# Riboflavin metabolism - Streptomyces rapamycinicus
KEGG pathway src00740
Organism: Streptomyces rapamycinicus (Prokaryotes > Bacteria > Actinomycetota > Streptomyces)
Derived from the reference map by orthology, which does not show that the pathway is active here.
Class: Metabolism > Metabolism of cofactors and vitamins

Riboflavin biosynthesis, plants and bacteria, GTP => riboflavin/FMN/FAD (module M00125, complete in this genome)
1) GTP => 2,5-Diamino-6-(5-phospho-D-ribosylamino)pyrimidin-4(3H)-one. GTP + 4 H2O <=> Formate + 2,5-Diamino-6-(5-phospho-D-ribosylamino)pyrimidin-4(3H)-one + 2 Orthophosphate (R00425, EC 3.5.4.25). Catalysed by GTP cyclohydrolase II: M271_38235; 3,4-dihydroxy 2-butanone 4-phosphate synthase / GTP cyclohydrolase II: M271_10010.
2) 2,5-Diamino-6-(5-phospho-D-ribosylamino)pyrimidin-4(3H)-one => 5-Amino-6-(5'-phosphoribosylamino)uracil. 2,5-Diamino-6-(5-phospho-D-ribosylamino)pyrimidin-4(3H)-one + H2O <=> 5-Amino-6-(5'-phosphoribosylamino)uracil + Ammonia (R03459, EC 3.5.4.26). Catalysed by diaminohydroxyphosphoribosylaminopyrimidine deaminase / 5-amino-6-(5-phosphoribosylamino)uracil reductase: M271_10020, M271_20465, M271_25790.
3) 5-Amino-6-(5'-phosphoribosylamino)uracil => 5-Amino-6-(5'-phospho-D-ribitylamino)uracil. 5-Amino-6-(5'-phospho-D-ribitylamino)uracil + NADP+ <=> 5-Amino-6-(5'-phosphoribosylamino)uracil + NADPH + H+ (R03458, EC 1.1.1.193). Catalysed by diaminohydroxyphosphoribosylaminopyrimidine deaminase / 5-amino-6-(5-phosphoribosylamino)uracil reductase: M271_10020, M271_20465, M271_25790.
4) 5-Amino-6-(5'-phospho-D-ribitylamino)uracil => 5-Amino-6-(1-D-ribitylamino)uracil. 5-Amino-6-(5'-phospho-D-ribitylamino)uracil + H2O <=> 5-Amino-6-(1-D-ribitylamino)uracil + Orthophosphate (R07280, EC 3.1.3.104). Catalysed by FMN hydrolase / 5-amino-6-(5-phospho-D-ribitylamino)uracil phosphatase: M271_08195, M271_31085.
5) New starting compound: D-Ribulose 5-phosphate => L-3,4-Dihydroxybutan-2-one 4-phosphate. D-Ribulose 5-phosphate <=> L-3,4-Dihydroxybutan-2-one 4-phosphate + Formate (R07281, EC 4.1.99.12). Catalysed by 3,4-dihydroxy 2-butanone 4-phosphate synthase / GTP cyclohydrolase II: M271_10010.
6) 5-Amino-6-(1-D-ribitylamino)uracil + L-3,4-Dihydroxybutan-2-one 4-phosphate => 6,7-Dimethyl-8-(D-ribityl)lumazine. 5-Amino-6-(1-D-ribitylamino)uracil + L-3,4-Dihydroxybutan-2-one 4-phosphate <=> 6,7-Dimethyl-8-(D-ribityl)lumazine + 2 H2O + Orthophosphate (R04457, EC 2.5.1.78). Catalysed by 6,7-dimethyl-8-ribityllumazine synthase: M271_10005.
7) 6,7-Dimethyl-8-(D-ribityl)lumazine => Riboflavin. 2 6,7-Dimethyl-8-(D-ribityl)lumazine <=> Riboflavin + 5-Amino-6-(1-D-ribitylamino)uracil (R00066, EC 2.5.1.9). Catalysed by riboflavin synthase: M271_10015.
8) Riboflavin => FMN. ATP + Riboflavin <=> ADP + FMN (R00549, EC 2.7.1.26). Catalysed by riboflavin kinase / FMN adenylyltransferase: M271_15410.
9) FMN => FAD. ATP + FMN <=> Diphosphate + FAD (R00161, EC 2.7.7.2). Catalysed by riboflavin kinase / FMN adenylyltransferase: M271_15410.

Further reactions
- FMN => Riboflavin. FMN + H2O <=> Riboflavin + Orthophosphate (R00548, EC 3.1.3.102). Catalysed by FMN hydrolase / 5-amino-6-(5-phospho-D-ribitylamino)uracil phosphatase: M271_08195, M271_31085.
- FMN => Reduced FMN. Reduced FMN + NAD+ <=> FMN + NADH + H+ (R05705, EC 1.5.1.36). Catalysed by flavin reductase (NADH): M271_01535, M271_04295.
- Dimethylallyl phosphate + Reduced FMN => Prenylated FMNH2. Dimethylallyl phosphate + Reduced FMN <=> Prenylated FMNH2 + Orthophosphate (R11225, EC 2.5.1.129). Catalysed by flavin prenyltransferase: M271_22275, M271_47640.
- FMN => Reduced FMN. Reduced FMN + NADP+ <=> FMN + NADPH + H+ (R05706, EC 1.5.1.38). Catalysed by FMN reductase: M271_11535.
- Riboflavin => Reduced riboflavin. Reduced riboflavin + NAD+ <=> Riboflavin + NADH + H+ (R09750, EC 1.5.1.36). Catalysed by flavin reductase (NADH): M271_01535, M271_04295.
- FAD => FADH2. FADH2 + NAD+ <=> FAD + NADH + H+ (R09748, EC 1.5.1.36). Catalysed by flavin reductase (NADH): M271_01535, M271_04295.

Modules complete in this genome
- Riboflavin biosynthesis, plants and bacteria, GTP => riboflavin/FMN/FAD (M00125)
